Chorismate biosynthesis in Candidatus Karelsulcia muelleri CARI

Class: Metabolic intermediate biosynthesis. Proteins placed by automatic annotation (unreviewed entries).

Sub-pathway: chorismate from D-erythrose 4-phosphate and phosphoenolpyruvate
Step 3 of 7: 3-dehydroquinate dehydratase (EC 4.2.1.10). Genes: aroD (SMCARI_014, E0TJ73)
  3-dehydroquinate = 3-dehydroshikimate + H2O [RHEA:21096]
Step 5 of 7: shikimate kinase (EC 2.7.1.71). Genes: aroK (SMCARI_139, E0TJH5)
  shikimate + ATP = 3-phosphoshikimate + ADP + H(+) [RHEA:13121]
Step 6 of 7: 3-phosphoshikimate 1-carboxyvinyltransferase (EC 2.5.1.19). Genes: aroA (SMCARI_221, E0TJP2)
  3-phosphoshikimate + phosphoenolpyruvate = 5-O-(1-carboxyvinyl)-3-phosphoshikimate + phosphate [RHEA:21256]
Step 7 of 7: chorismate synthase (EC 4.2.3.5). Genes: aroC (SMCARI_146, E0TJI1)
  5-O-(1-carboxyvinyl)-3-phosphoshikimate = chorismate + phosphate [RHEA:21020]
